Organism: Sequoiadendron giganteum
Source: MapMan bin assignment (PLAZA 5.0)

Chalcone synthase activity (14):
SEGI_03730, SEGI_08843, SEGI_13095, SEGI_17462, SEGI_18739, SEGI_19968, SEGI_20649, SEGI_24534, SEGI_29861, SEGI_31805, SEGI_32870, SEGI_35044, SEGI_37514, SEGI_37875

MapMan bin: Secondary metabolism > phenolics > flavonoid biosynthesis > chalcones
Identifier: 9.2.2.2
Parent bin: Secondary metabolism > phenolics > flavonoid biosynthesis
Child terms with annotated genes: Secondary metabolism > phenolics > flavonoid biosynthesis > chalcones > chalcone synthase activity (14)
